# Benzoate degradation - Shouchella hunanensis
KEGG pathway shua00362
Organism: Shouchella hunanensis (Prokaryotes > Bacteria > Bacilli > Shouchella)
Projected from a reference pathway through KEGG orthologs, so not all of it need apply to this organism.
Class: Metabolism > Xenobiotics biodegradation and metabolism

Reactions:
* 2-Oxo-2,3-dihydrofuran-5-acetate => 3-Oxoadipate. 2-Oxo-2,3-dihydrofuran-5-acetate + H2O <=> 3-Oxoadipate (R02991, EC 3.1.1.24). Catalysed by 3-oxoadipate enol-lactonase: PQ477_11155.
* Catechol => 2-Hydroxymuconate semialdehyde. Catechol + Oxygen <=> 2-Hydroxymuconate semialdehyde (R00816, EC 1.13.11.2). Catalysed by catechol 2,3-dioxygenase: PQ477_03900.
* 2-Hydroxymuconate <=> gamma-Oxalocrotonate (R03966, EC 5.3.2.6). Catalysed by 4-oxalocrotonate tautomerase: PQ477_05045, PQ477_06465.
* 3-Oxoadipyl-CoA => Succinyl-CoA + Acetyl-CoA. Succinyl-CoA + Acetyl-CoA <=> CoA + 3-Oxoadipyl-CoA (R00829, EC 2.3.1.16). Catalysed by acetyl-CoA acyltransferase: PQ477_02570.
* 3-Hydroxypimeloyl-CoA => 3-Oxopimeloyl-CoA. 3-Hydroxypimeloyl-CoA + NAD+ <=> 3-Oxopimeloyl-CoA + NADH + H+ (R05305, EC 1.1.1.35). Catalysed by 3-hydroxyacyl-CoA dehydrogenase: PQ477_02575.
* 3-Oxopimeloyl-CoA => Glutaryl-CoA. 3-Oxopimeloyl-CoA + CoA <=> Glutaryl-CoA + Acetyl-CoA (R05586, EC 2.3.1.16). Catalysed by acetyl-CoA acyltransferase: PQ477_02570.
* Crotonoyl-CoA => (S)-3-Hydroxybutanoyl-CoA. (S)-3-Hydroxybutanoyl-CoA <=> Crotonoyl-CoA + H2O (R03026, EC 4.2.1.17). Catalysed by enoyl-CoA hydratase: PQ477_12565; enoyl-CoA hydratase: PQ477_01360.
* (S)-3-Hydroxybutanoyl-CoA => Acetoacetyl-CoA. (S)-3-Hydroxybutanoyl-CoA + NADP+ <=> Acetoacetyl-CoA + NADPH + H+ (R01976, EC 1.1.1.157). Catalysed by 3-hydroxybutyryl-CoA dehydrogenase: PQ477_06390, PQ477_10880, PQ477_12570.
* Acetoacetyl-CoA => Acetyl-CoA. 2 Acetyl-CoA <=> CoA + Acetoacetyl-CoA (R00238, EC 2.3.1.16, 2.3.1.9). Catalysed by acetyl-CoA C-acetyltransferase: PQ477_06395, PQ477_11110, PQ477_18380; acetyl-CoA acyltransferase: PQ477_02570.
* 3-Sulfocatechol => 2-Hydroxymuconate. 3-Sulfocatechol + Oxygen + H2O <=> 2-Hydroxymuconate + Sulfite (R07795, EC 1.13.11.2). Catalysed by catechol 2,3-dioxygenase: PQ477_03900.
